A KEGG organism pathway
Organism: Planktothrix agardhii (Prokaryotes > Bacteria > Cyanobacteriota > Planktothrix)
The steps and any description are KEGG's general ones. This genome's genes are matched to them by orthology.
Only part of this genome's gene assignments is listed here.

Reactions:
- Dolichyl phosphate D-mannose + [Protein]-L-serine => (Man)1 (Ser/Thr)1. Dolichyl phosphate D-mannose + [Protein]-L-serine <=> Dolichyl phosphate + G13027 (R07620, EC 2.4.1.109). Catalysed by dolichyl-phosphate-mannose-protein mannosyltransferase: NIES204_28340.

This pathway is Mannose type O-glycan biosynthesis - Planktothrix agardhii.
KEGG pathway pagh00515
Class: Metabolism > Glycan biosynthesis and metabolism
